# Phosphotransferase system (PTS) - Rouxiella badensis subsp. acadiensis
KEGG pathway rbad02060
Organism: Rouxiella badensis subsp. acadiensis (Prokaryotes > Bacteria > Enterobacteria > Rouxiella)
The steps and any description are KEGG's general ones. This genome's genes are matched to them by orthology.
Class: Environmental Information Processing > Membrane transport

The phosphoenolpyruvate (PEP)-dependent phosphotransferase system (PTS) is a major mechanism used by bacteria for uptake of carbohydrates, particularly hexoses, hexitols, and disaccharides, where the source of energy is from PEP. The PTS consists of two general components, enzyme I (EI) and histidine phosphocarrier protein (HPr), and of membrane-bound sugar specific permeases (enzymes II). Each enzyme II (EII) complex consists of one or two hydrophobic integral membrane domains (domains C and D) and two hydrophilic domains (domains A and B). EII complexes may exist as distinct proteins or as a single multidomain protein. The PTS catalyzes the uptake of carbohydrates and their conversion into their respective phosphoesters during transport. There are four successive phosphoryl transfers in the PTS. Initial autophosphorylation of EI, using PEP as a substrate, is followed by transfer of the phosphoryl group from EI to HPr. EIIA catalyzes the self-phosphoryl transfer from HPr after which the phosphoryl group is transferred to histidine or cysteine residues of EIIB. The sugar is transported through the membrane-bound EIIC and is phosphorylated by the appropriate sugar-specific EIIB.

Interactions and regulation (reference wiring, genes placed by orthology):
* ptsI activates ptsH by phosphorylation.
* ptsH activates the complex of crr + ptsG, H2866_13375 [nagE], the complex of H2866_04200 [malX]/H2866_19670 [malX] + crr, H2866_12275 [scrA]/H2866_22305 [scrA], bglF/H2866_20465 [bglF]/H2866_21325 [bglF], crr, the complex of celB/H2866_04145 [celB]/H2866_18990 [celB] + H2866_03340 [celA]/H2866_04135 [celA]/H2866_18985 [celA] + H2866_03345 [celC]/H2866_04150 [celC]/H2866_18995 [celC], H2866_07670 [mtlA], the complex of H2866_15540 [manZ] + H2866_15545 [manY] + manX and the complex of H2866_01560 [ulaA]/H2866_04340 [ulaA]/H2866_07165 [ulaA] + H2866_04350 [ulaC]/H2866_07175 [ulaC] + H2866_01565 [ulaB]/H2866_04345 [ulaB]/H2866_07170 [ulaB] by phosphorylation.
* The complex of crr + ptsG is linked to D-Glucose 6-phosphate (relation type not given).
* The complex of H2866_15540 [manZ] + H2866_15545 [manY] + manX is linked to D-Mannose 6-phosphate (relation type not given).
* H2866_13375 [nagE] is linked to N-Acetyl-D-glucosamine 6-phosphate (relation type not given).
* The complex of H2866_04200 [malX]/H2866_19670 [malX] + crr is linked to Maltose 6'-phosphate/D-Glucose 6-phosphate (relation type not given).
* bglF/H2866_20465 [bglF]/H2866_21325 [bglF] is linked to Arbutin 6-phosphate/Salicin 6-phosphate (relation type not given).
* H2866_12275 [scrA]/H2866_22305 [scrA] is linked to Sucrose 6-phosphate (relation type not given).
* crr is linked to Arbutin 6-phosphate/Salicin 6-phosphate/6-Phospho-beta-D-glucosyl-(1,4)-D-glucose (relation type not given).
* crr is linked to N-Acetylmuramic acid 6-phosphate (relation type not given).
* crr is linked to alpha,alpha'-Trehalose 6-phosphate (relation type not given).
* H2866_07670 [mtlA] is linked to D-Mannitol 1-phosphate (relation type not given).
* The complex of H2866_01560 [ulaA]/H2866_04340 [ulaA]/H2866_07165 [ulaA] + H2866_04350 [ulaC]/H2866_07175 [ulaC] + H2866_01565 [ulaB]/H2866_04345 [ulaB]/H2866_07170 [ulaB] is linked to L-Ascorbate 6-phosphate (relation type not given).
* The complex of celB/H2866_04145 [celB]/H2866_18990 [celB] + H2866_03340 [celA]/H2866_04135 [celA]/H2866_18985 [celA] + H2866_03345 [celC]/H2866_04150 [celC]/H2866_18995 [celC] is linked to N,N'-Diacetylchitobiose 6'-phosphate/6-Phospho-beta-D-glucosyl-(1,4)-D-glucose (relation type not given).
* ptsI activates fruB/ptsH by phosphorylation.
* fruB/ptsH activates fruA/H2866_03145 [fruA] by phosphorylation.
* D-Glucose is linked to the complex of crr + ptsG (relation type not given).
* D-Mannose is linked to the complex of H2866_15540 [manZ] + H2866_15545 [manY] + manX (relation type not given).
* fruK is linked to beta-D-Fructose 1,6-bisphosphate (relation type not given).
* N-Acetyl-D-glucosamine is linked to H2866_13375 [nagE] (relation type not given).
* Maltose/D-Glucose is linked to the complex of H2866_04200 [malX]/H2866_19670 [malX] + crr (relation type not given).
* ptsP activates npr by phosphorylation.
* npr activates ptsN by phosphorylation.
* Sucrose is linked to H2866_12275 [scrA]/H2866_22305 [scrA] (relation type not given).
* Arbutin/Salicin is linked to bglF/H2866_20465 [bglF]/H2866_21325 [bglF] (relation type not given).
* Arbutin/Salicin/Cellobiose is linked to crr (relation type not given).
* Nitrogen is linked to ptsN (relation type not given).
* alpha,alpha-Trehalose is linked to crr (relation type not given).
* N-Acetylmuramate is linked to crr (relation type not given).
* Mannitol is linked to H2866_07670 [mtlA] (relation type not given).
* Ascorbate is linked to the complex of H2866_01560 [ulaA]/H2866_04340 [ulaA]/H2866_07165 [ulaA] + H2866_04350 [ulaC]/H2866_07175 [ulaC] + H2866_01565 [ulaB]/H2866_04345 [ulaB]/H2866_07170 [ulaB] (relation type not given).
* Cellobiose/Chitobiose is linked to the complex of celB/H2866_04145 [celB]/H2866_18990 [celB] + H2866_03340 [celA]/H2866_04135 [celA]/H2866_18985 [celA] + H2866_03345 [celC]/H2866_04150 [celC]/H2866_18995 [celC] (relation type not given).

Genes:
* ptsI (H2866_02120): phosphoenolpyruvate-protein phosphotransferase PtsI [K08483; EC 2.7.3.9]
* ptsH (H2866_02115): phosphocarrier protein Hpr [K02784]
* crr (H2866_02125): PTS glucose transporter subunit IIA [K02777; EC 2.7.1.-]
* ptsG (H2866_15325): PTS glucose transporter subunit IIBC [K02779; EC 2.7.1.199]
* H2866_13375: PTS transporter subunit EIIC [K02804; EC 2.7.1.193]
* H2866_04200: PTS transporter subunit EIIC [K02791; EC 2.7.1.199, 2.7.1.208]
* H2866_19670: PTS maltose transporter subunit IICB [K02791; EC 2.7.1.199, 2.7.1.208]
* H2866_12275: PTS transporter subunit EIIC [K02810; EC 2.7.1.211]
* H2866_22305: PTS sucrose transporter subunit IIBC [K02810; EC 2.7.1.211]
* bglF (H2866_02930): PTS beta-glucoside transporter subunit IIABC [K02757; EC 2.7.1.-]
* H2866_20465: PTS glucose transporter subunit IIA [K02757; EC 2.7.1.-]
* H2866_21325: PTS transporter subunit EIIC [K02757; EC 2.7.1.-]
* H2866_07670: PTS mannitol transporter subunit IICBA [K02800; EC 2.7.1.197]
* H2866_03345: PTS lactose/cellobiose transporter subunit IIA [K02759; EC 2.7.1.196, 2.7.1.205]
* H2866_04150: PTS lactose/cellobiose transporter subunit IIA [K02759; EC 2.7.1.196, 2.7.1.205]
* H2866_18995: PTS lactose/cellobiose transporter subunit IIA [K02759; EC 2.7.1.196, 2.7.1.205]
* H2866_03340: PTS sugar transporter subunit IIB [K02760; EC 2.7.1.196, 2.7.1.205]
* H2866_04135: PTS sugar transporter subunit IIB [K02760; EC 2.7.1.196, 2.7.1.205]
* H2866_18985: PTS sugar transporter subunit IIB [K02760; EC 2.7.1.196, 2.7.1.205]
* celB (H2866_03355): PTS cellobiose transporter subunit IIC [K02761]
* H2866_04145: PTS sugar transporter subunit IIC [K02761]
* H2866_18990: PTS cellobiose transporter subunit IIC [K02761]
* manX (H2866_15550): PTS mannose transporter subunit IIAB [K02794; EC 2.7.1.191]
* H2866_15545: PTS mannose/fructose/sorbose transporter subunit IIC [K02795]
* H2866_15540: PTS mannose transporter subunit IID [K02796]
* H2866_04350: PTS sugar transporter subunit IIA [K02821; EC 2.7.1.194]
* H2866_07175: PTS sugar transporter subunit IIA [K02821; EC 2.7.1.194]
* H2866_01565: PTS sugar transporter subunit IIB [K02822; EC 2.7.1.194]
* H2866_04345: PTS sugar transporter subunit IIB [K02822; EC 2.7.1.194]
* H2866_07170: PTS sugar transporter subunit IIB [K02822; EC 2.7.1.194]
* H2866_01560: PTS sugar transporter subunit IIC [K03475]
* H2866_04340: PTS ascorbate transporter subunit IIC [K03475]
* H2866_07165: PTS sugar transporter subunit IIC [K03475]
* fruB (H2866_01040): fused PTS fructose transporter subunit IIA/HPr protein [K11183; EC 2.7.1.202]
* fruA (H2866_01030): PTS fructose transporter subunit IIBC [K02770; EC 2.7.1.202]
* H2866_03145: PTS transporter subunit EIIC [K02770; EC 2.7.1.202]
* fruK (H2866_01035): 1-phosphofructokinase [K00882; EC 2.7.1.56]
* ptsP (H2866_04080): phosphoenolpyruvate--protein phosphotransferase [K08484; EC 2.7.3.9]
* npr (H2866_10135): PTS phosphocarrier protein NPr [K08485]
* ptsN (H2866_10145): PTS IIA-like nitrogen regulatory protein PtsN [K02806; EC 2.7.1.-]
